L-cysteine biosynthesis in Haloferax marinum

Class: Amino-acid biosynthesis. Proteins placed by automatic annotation (unreviewed entries).

Other members. Genes: GJR99_11695 (A0A6A8G884)
